(R)-pantothenate biosynthesis in Psychroflexus torquis ATCC 700755

Class: Cofactor biosynthesis. Proteins placed by automatic annotation (unreviewed entries).

Sub-pathway: (R)-pantoate from 3-methyl-2-oxobutanoate
Step 1 of 2: 3-methyl-2-oxobutanoate hydroxymethyltransferase (EC 2.1.2.11). Genes: panB (P700755_003333, K4II33)
  (6R)-5,10-methylene-5,6,7,8-tetrahydrofolate + 3-methyl-2-oxobutanoate + H2O = 2-dehydropantoate + (6S)-5,6,7,8-tetrahydrofolate [RHEA:11824]

Sub-pathway: beta-alanine from L-aspartate
Step 1 of 1: aspartate 1-decarboxylase (EC 4.1.1.11). Genes: panD (P700755_001545, K4ISH2)
  L-aspartate + H(+) = beta-alanine + CO2 [RHEA:19497]

Sub-pathway: (R)-pantothenate from (R)-pantoate and beta-alanine
Step 1 of 1: pantoate--beta-alanine ligase (AMP-forming) (EC 6.3.2.1). Genes: panC (P700755_001544, K4IDE4)
  (R)-pantoate + beta-alanine + ATP = (R)-pantothenate + AMP + diphosphate + H(+) [RHEA:10912]
